Pyrimidine metabolism in Dietzia massiliensis
Subsystem of 2697499.4 (emmamglass/ProbioticsAndWomensHealth), a genome-scale metabolic model of Dietzia massiliensis. It holds 66 reactions and 60 genes.
The model file names no subsystems; reactions are grouped by the subsystem or pathway that their identifiers have in BiGG, VMH, KEGG or MetaCyc, so a group may be only a fragment of its pathway.
Gene identifiers with a prefix, such as bana:BARAN1_0251, appear to be sequence matches in KEGG and can belong to other species.

reaction | equation | compartment | EC | gene rule | PMID
5'-Nucleotidase (Dcmp) | dCMP + H2O => Deoxycytidine + Phosphate | cytosol | 3.1.3.-, 3.1.3.5 | bana:BARAN1_0251 or hao:PCC7418_0077 or dit:C3V38_07845 or bll:BLJ_1449 or smar:SM39_4064 | -
Deoxycytidine aminohydrolase | H2O + H+ + Deoxycytidine <=> NH3 + Deoxyuridine | cytosol | 3.5.4.14, 3.5.4.5 | dlu:A6035_04705 | -
deoxyuridine:orthophosphate 2-deoxy-D-ribosyltransferase | Phosphate + Deoxyuridine <=> Uracil + deoxyribose-1-phosphate | cytosol | 2.4.2.1, 2.4.2.23, 2.4.2.3 | dlu:A6035_04710 or dlu:A6035_04750 | -
UMP diphosphorylase | Uracil + PRPP => PPi + H+ + UMP | cytosol | 2.4.2.9 | dlu:A6035_04740 or dit:C3V38_14240 | -
Rxnqt-4150 | UMP + H2O => Uridine + Phosphate | cytosol | 3.1.3.5 | bana:BARAN1_0251 or hao:PCC7418_0077 or dit:C3V38_07845 or bll:BLJ_1449 or smar:SM39_4064 | -
Cytidine Deaminase | H2O + H+ + Cytidine <=> NH3 + Uridine | cytosol | 3.5.4.5 | dlu:A6035_04705 | -
ITP:uridine 5'-phosphotransferase | ITP + Uridine <=> H+ + IDP + UMP | cytosol | 2.7.1.48 | dva:DAD186_15460 | -
ITP:cytidine 5'-phosphotransferase | ITP + Cytidine <=> CMP + H+ + IDP | cytosol | 2.7.1.48 | dva:DAD186_15460 | -
Ump Kinase | ATP + H+ + UMP <=> ADP + UDP | cytosol | 2.7.4.14, 2.7.4.22, 2.7.4.4 | dlu:A6035_08865 or smar:SM39_3386 or dit:C3V38_13040 | -
dUTP:uridine 5'-phosphotransferase | Uridine + dUTP <=> H+ + UMP + dUDP | cytosol | 2.7.1.48 | dva:DAD186_15460 | -
dGTP:uridine 5'-phosphotransferase | dGTP + Uridine <=> H+ + UMP + dGDP | cytosol | 2.7.1.48 | dva:DAD186_15460 | -
GTP:uridine 5'-phosphotransferase | GTP + Uridine <=> GDP + H+ + UMP | cytosol | 2.7.1.48 | dva:DAD186_15460 | -
UTP:uridine 5'-phosphotransferase | UTP + Uridine <=> UDP + H+ + UMP | cytosol | 2.7.1.48 | dva:DAD186_15460 | -
dCTP:uridine 5'-phosphotransferase | Uridine + dCTP <=> H+ + UMP + dCDP | cytosol | 2.7.1.48 | dva:DAD186_15460 | -
dTTP:uridine 5'-phosphotransferase | Uridine + TTP <=> H+ + UMP + dTDP | cytosol | 2.7.1.48 | dva:DAD186_15460 | -
ATP:uridine 5'-phosphotransferase | ATP + Uridine <=> ADP + H+ + UMP | cytosol | 2.7.1.48 | dva:DAD186_15460 | -
dATP:uridine 5'-phosphotransferase | dATP + Uridine <=> H+ + UMP + dADP | cytosol | 2.7.1.48 | dva:DAD186_15460 | -
dATP:cytidine 5'-phosphotransferase | dATP + Cytidine <=> CMP + H+ + dADP | cytosol | 2.7.1.48 | dva:DAD186_15460 | -
Dtdp Phosphotransferase | dTDP + ATP <=> TTP + ADP | cytosol | 2.7.4.6 | dit:C3V38_11390 | -
dTTP:cytidine 5'-phosphotransferase | TTP + Cytidine <=> CMP + H+ + dTDP | cytosol | 2.7.1.48 | dva:DAD186_15460 | -
Thymidylate Kinase | ATP + H+ + dTMP <=> ADP + dTDP | cytosol | 2.7.4.12, 2.7.4.13, 2.7.4.9 | dlu:A6035_04890 or now:GBF35_50540 | -
2'-Deoxycytidine diphosphate:oxidized-thioredoxin 2'-oxidoreductase | CDP + trdrd <=> dCDP + H2O + trdox | cytosol | 1.17.4.1 | dit:C3V38_11010 or oat:OAN307_c37770 or dit:C3V38_11005 or pml:ATP_00187 | -
Dcdp Phosphotransferase | ATP + dCDP <=> dCTP + ADP | cytosol | 2.7.4.6 | dit:C3V38_11390 | -
Dctp Deaminase | H2O + H+ + dCTP <=> NH3 + dUTP | cytosol | 3.5.4.13 | dit:C3V38_03890 | -
Dudp Phosphotransferase | ATP + dUDP <=> dUTP + ADP | cytosol | 2.7.4.6 | dit:C3V38_11390 | -
Dutp Pyrophosphatase | H2O + dUTP => PPi + 2 H+ + dUMP | cytosol | 3.6.1.19, 3.6.1.23 | dit:C3V38_11080 or dit:C3V38_13285 or dpc:A6048_11505 or cst:CLOST_0588 | -
5'-Nucleotidase (Dump) | dUMP + H2O => Deoxyuridine + Phosphate | cytosol | 3.1.3.5 | bana:BARAN1_0251 or hao:PCC7418_0077 or dit:C3V38_07845 or bll:BLJ_1449 or smar:SM39_4064 | -
5,10-Methylenetetrahydrofolate:dUMP C-methyltransferase | 5-10-Methylenetetrahydrofolate + dUMP => dTMP + Dihydrofolate | cytosol | 2.1.1.45 | dlu:A6035_11140 | -
5'-nucleotidase (dTMP) | dTMP + H2O => Thymidine + Phosphate | cytosol | 3.1.3.35, 3.1.3.5 | bana:BARAN1_0251 or hao:PCC7418_0077 or dit:C3V38_07845 or bll:BLJ_1449 or smar:SM39_4064 | -
Thymidine:Phosphate Deoxy-Alpha-D-Ribosyltransferase | Phosphate + Thymidine <=> deoxyribose-1-phosphate + Thymine | cytosol | 2.4.2.2, 2.4.2.4 | dlu:A6035_04710 | -
5-Methylcytosine aminohydrolase | 5-Methylcytosine + H2O + H+ <=> Thymine + NH3 | cytosol | 3.5.4.1 | sfa:Sfla_2548 | -
5,10-Methylenetetrahydrofolate,Nadph:Dump C-Methyltransferase | 5-10-Methylenetetrahydrofolate + dUMP + FADH2 <=> FAD + Tetrahydrofolate + dTMP | cytosol | 2.1.1.148 | dlu:A6035_08670 | -
ATP:dUMP phosphotransferase | ATP + H+ + dUMP <=> ADP + dUDP | cytosol | 2.7.4.4, 2.7.4.9 | dlu:A6035_04890 or now:GBF35_50540 | -
2'-Deoxyuridine 5'-diphosphate:oxidized-thioredoxin | UDP + trdrd <=> dUDP + H2O + trdox | cytosol | 1.17.4.1 | dit:C3V38_11010 or oat:OAN307_c37770 or dit:C3V38_11005 or pml:ATP_00187 | -
dUTP:cytidine 5'-phosphotransferase | dUTP + Cytidine <=> CMP + H+ + dUDP | cytosol | 2.7.1.48 | dva:DAD186_15460 | -
Thioredoxin Reductase (Nadph) | trdox + NADPH + H+ <=> trdrd + NADP | cytosol | 1.6.4.5, 1.8.1.9 | dit:C3V38_06365 or nad:NCTC11293_04798 or fll:EI427_00450 or mmin:MMIN_38450 or kfv:AS188_07430 or sali:L593_11230 or mauu:NCTC10437_03774 or sya:A6768_08190 or mchi:AN480_26685 | -
dCTP:cytidine 5'-phosphotransferase | dCTP + Cytidine <=> CMP + H+ + dCDP | cytosol | 2.7.1.48 | dva:DAD186_15460 | -
Cytidylate Kinase | ATP + H+ + dCMP <=> ADP + dCDP | cytosol | 2.7.4.14, 2.7.4.25 | dit:C3V38_13040 | -
dGTP:cytidine 5'-phosphotransferase | dGTP + Cytidine <=> CMP + H+ + dGDP | cytosol | 2.7.1.48 | dva:DAD186_15460 | -
Uracil,Fmnh2:Oxygen Oxidoreductase (Uracil Hydroxylating, Ring-Opening) | O2 + Uracil + FMNH2 => (2Z)-3-(carbamoylamino)prop-2-eneperoxoic acid + FMN | cytosol | 1.14.99.46 | apra:G3A50_08470 or sald:FVA74_02570 or chq:AQ619_04205 | -
Cytidine-5'-Monophosphate Phosphohydrolase | CMP + H2O => Cytidine + Phosphate | cytosol | 3.1.3.5, 3.1.3.91 | bana:BARAN1_0251 or hao:PCC7418_0077 or dit:C3V38_07845 or bll:BLJ_1449 or smar:SM39_4064 | -
UTP:cytidine 5'-phosphotransferase | UTP + Cytidine <=> UDP + CMP + H+ | cytosol | 2.7.1.48 | dva:DAD186_15460 | -
ATP:cytidine 5'-phosphotransferase | ATP + Cytidine <=> ADP + CMP + H+ | cytosol | 2.7.1.-, 2.7.1.213, 2.7.1.48 | dva:DAD186_15460 | -
GTP:cytidine 5'-phosphotransferase | GTP + Cytidine <=> GDP + CMP + H+ | cytosol | 2.7.1.-, 2.7.1.48 | dva:DAD186_15460 | -
3-Hydroxypropionate:Nadp+ Oxidoreductase | Hydracrylic acid + NADP <=> 3-Oxopropanoate + NADPH + H+ | cytosol | 1.1.1.-, 1.1.1.298 | blag:BLTE_01980 or kge:TQ33_0165 or euz:DVS28_a2830 or dlu:A6035_14365 | -
OPRT | Orotidylic acid + PPi + H+ <=> PRPP + Orotate | cytosol | 2.4.2.10 | dit:C3V38_03730 | -
(S)-dihydroorotate:quinone oxidoreductase | S-Dihydroorotate + Chinone <=> Orotate + Quinol | cytosol | 1.3.5.2 | dlu:A6035_07820 | -
ATP:UDP phosphotransferase | ATP + UDP <=> UTP + ADP | cytosol | 2.7.4.6 | dit:C3V38_11390 | -
CTP aminohydrolase | H2O + CTP + H+ <=> NH3 + UTP | cytosol | 3.5.4.13 | dit:C3V38_03890 | -
CTP synthase | H2O + ATP + L-Glutamine + UTP => ADP + Phosphate + L-Glutamate + CTP + 2 H+ | cytosol | 6.3.4.2 | hhm:BN341_18130 or dit:C3V38_13005 | -
ATP:CDP phosphotransferase | ATP + CDP <=> ADP + CTP | cytosol | 2.7.4.6 | dit:C3V38_11390 | -
Utp:Ammonia Ligase (Adp-Forming) | ATP + NH3 + UTP => ADP + Phosphate + CTP + 2 H+ | cytosol | 6.3.4.2 | hhm:BN341_18130 or dit:C3V38_13005 | -
Atp:2'-Deoxy-5-Hydroxymethylcytidine-5'-Diphosphate Phosphotransferase | 2'-Deoxy-5-hydroxymethylcytidine-5'-diphosphate + ATP <=> 2'-Deoxy-5-hydroxymethylcytidine-5'-triphosphate + ADP | cytosol | 2.7.4.6 | dit:C3V38_11390 | -
ODCase | H+ + Orotidylic acid => CO2 + UMP | cytosol | 4.1.1.23 | dit:C3V38_14210 | -
P1,P4-Bis(5'-Uridyl)-Tetraphosphate Uridylohydrolase | UppppU + H2O => UTP + H+ + UMP | cytosol | 3.6.1.17 | ruk:A4V00_00475 | -
2',3'-Cyclic UMP 3'-nucleotidohydrolase | 2',3'-Cyclic UMP + H2O <=> 3'-UMP + H+ | cytosol | 3.1.4.16 | hao:PCC7418_0077 | -
3'-nucleotidase (3'-UMP) | H2O + 3'-UMP => Phosphate + Uridine | cytosol | 3.1.3.6 | hao:PCC7418_0077 | -
2',3'-Cyclic CMP 3'-nucleotidohydrolase | 2',3'-Cyclic CMP + H2O <=> 3'-CMP + H+ | cytosol | 3.1.4.16 | hao:PCC7418_0077 | -
3'-nucleotidase (3'-cMP) | H2O + 3'-CMP => Phosphate + Cytidine | cytosol | 3.1.3.6 | hao:PCC7418_0077 | -
Cytosine aminohydrolase | Cytosine + H2O + H+ => NH3 + Uracil | cytosol | 3.5.4.1 | sfa:Sfla_2548 | -
Beta-ureidopropionase | 3-Ureidopropanoate + H2O + 2 H+ => CO2 + NH3 + beta-Alanine | cytosol | 3.5.1.6 | dlu:A6035_00330 | -
3-Ureidoisobutyrate amidohydrolase | 3-Ureidoisobutyrate + H2O + 2 H+ => L-3-Amino-isobutyrate + CO2 + NH3 | cytosol | 3.5.1.6 | dlu:A6035_00330 | -
CARBPSYN-RXN | H2O + 2 ATP + L-Glutamine + H2CO3 => 2 ADP + Phosphate + L-Glutamate + 2 H+ + Carbamoylphosphate | cytosol | 6.3.5.5 | haxi:HAALTHF_04080n or dit:C3V38_14220 or cia:BEN51_06965 or dit:C3V38_14215 or fsy:FsymDg_3316 or pac:PPA1000 | -
ASPCARBTRANS-RXN | L-Aspartate + Carbamoylphosphate => Phosphate + H+ + N-Carbamoyl-L-aspartate | cytosol | 2.1.3.2 | dlu:A6035_08240 | -
Dihydroorotase | N-Carbamoyl-L-aspartate + H+ <=> H2O + S-Dihydroorotate | cytosol | 3.5.2.3 | dit:C3V38_14230 | -
Cytidylate Kinase | ATP + CMP + H+ <=> ADP + CDP | cytosol | 2.7.4.14, 2.7.4.25 | dit:C3V38_13040 | -

Genes: bana:BARAN1_0251, hao:PCC7418_0077, dit:C3V38_07845, bll:BLJ_1449, smar:SM39_4064, dlu:A6035_07820, dlu:A6035_08865, smar:SM39_3386, dit:C3V38_13040, blag:BLTE_01980, kge:TQ33_0165, euz:DVS28_a2830, dlu:A6035_14365, dlu:A6035_04740, dit:C3V38_14240, dit:C3V38_03730, dit:C3V38_06365, nad:NCTC11293_04798, fll:EI427_00450, mmin:MMIN_38450, kfv:AS188_07430, sali:L593_11230, mauu:NCTC10437_03774, sya:A6768_08190, mchi:AN480_26685, dit:C3V38_11010, oat:OAN307_c37770, dit:C3V38_11005, pml:ATP_00187, dit:C3V38_11390, dit:C3V38_14210, dit:C3V38_14230, dit:C3V38_11080, dit:C3V38_13285, dpc:A6048_11505, cst:CLOST_0588, ruk:A4V00_00475, dlu:A6035_04710, dlu:A6035_04750, apra:G3A50_08470, sald:FVA74_02570, chq:AQ619_04205, dlu:A6035_11140, dlu:A6035_08240, sfa:Sfla_2548, dlu:A6035_00330, haxi:HAALTHF_04080n, dit:C3V38_14220, cia:BEN51_06965, dit:C3V38_14215, fsy:FsymDg_3316, pac:PPA1000, dit:C3V38_03890, dlu:A6035_04705, hhm:BN341_18130, dit:C3V38_13005, dva:DAD186_15460, dlu:A6035_04890, now:GBF35_50540, dlu:A6035_08670